Pathway: Naphthalene degradation - Xenorhabdus poinarii
KEGG pathway xpo00626
Organism: Xenorhabdus poinarii (Prokaryotes > Bacteria > Enterobacteria > Xenorhabdus)
Derived from the reference map by orthology, which does not show that the pathway is active here.
Class: Metabolism > Xenobiotics biodegradation and metabolism

Reactions
1-Hydroxymethylnaphthalene => 1-Naphthaldehyde. 1-Hydroxymethylnaphthalene + NAD+ <=> 1-Naphthaldehyde + NADH + H+ (R06917, EC 1.1.1.1). Catalysed by acetaldehyde dehydrogenase / alcohol dehydrogenase: adhE (XPG1_1648); alcohol dehydrogenase: yiaY (XPG1_2256).
(2-Naphthyl)methanol => 2-Naphthaldehyde. (2-Naphthyl)methanol + NAD+ <=> 2-Naphthaldehyde + NADH + H+ (R06927, EC 1.1.1.1). Catalysed by acetaldehyde dehydrogenase / alcohol dehydrogenase: adhE; alcohol dehydrogenase: yiaY.
